Alginate biosynthesis in Kribbella amoyensis

Class: Glycan biosynthesis. Proteins placed by automatic annotation (unreviewed entries).

Other members. Genes: FB561_3915 (A0A561BVG8)
